Pathway: Cyanoamino acid metabolism - Methanospirillum purgamenti
KEGG pathway mrtj00460
Organism: Methanospirillum purgamenti (Prokaryotes > Archaea > Methanobacteriota > Methanospirillum)
Derived from the reference map by orthology, which does not show that the pathway is active here.
Class: Metabolism > Metabolism of other amino acids

Reactions
- L-Asparagine => L-Aspartate. L-Asparagine + H2O <=> L-Aspartate + Ammonia (R00485, EC 3.5.1.1). Catalysed by L-asparaginase: KHC33_13630.
- Glycine <=> L-Serine. 5,10-Methylenetetrahydrofolate + Glycine + H2O <=> Tetrahydrofolate + L-Serine (R00945, EC 2.1.2.1). Catalysed by glycine hydroxymethyltransferase: KHC33_04005.
